Glycine biosynthesis in Psychrosphaera saromensis

Class: Amino-acid biosynthesis. Proteins placed by automatic annotation (unreviewed entries).

Sub-pathway: glycine from L-serine
Step 1 of 1: glycine hydroxymethyltransferase (EC 2.1.2.1). Genes: glyA (BTO11_09335, A0A2S7UVQ3)
  (6R)-5,10-methylene-5,6,7,8-tetrahydrofolate + glycine + H2O = (6S)-5,6,7,8-tetrahydrofolate + L-serine [RHEA:15481]
